Solute transport > primary active transport > V-type ATPase complex > membrane V0 subcomplex > subunit c
Fragaria vesca, MapMan bin assignment (PLAZA 5.0)

Identifier: 24.1.1.1.2
Parent bin: Solute transport > primary active transport > V-type ATPase complex > membrane V0 subcomplex

Genes assigned to this bin (4):
- FvH4_1g12060
- FvH4_2g29800
- FvH4_2g27050
- FvH4_2g39101
